Organism: Utricularia gibba
Source: MapMan bin assignment (PLAZA 5.0)

Genes assigned to this bin (1):
- unitig_22.g5232

MapMan bin: Cellular respiration > tricarboxylic acid cycle > fumarase
Identifier: 2.3.7
Parent bin: Cellular respiration > tricarboxylic acid cycle
